Organism: Treponema berlinense. Proteins placed by automatic annotation (unreviewed entries).

Sub-pathway: acetyl-CoA from acetate
Step 1 of 2: acetate kinase (EC 2.7.2.1). Genes: ackA (SAMN02745152_00760, A0A1T4M5Q2)
  acetate + ATP = acetyl phosphate + ADP [RHEA:11352]

Pathway: acetyl-CoA biosynthesis (metabolic intermediate biosynthesis) in Treponema berlinense.
